A KEGG organism pathway
Organism: Lachnospiraceae bacterium KM106-2 (Prokaryotes > Bacteria > Clostridia > unclassified Lachnospiraceae)
Derived from the reference map by orthology, which does not show that the pathway is active here.

Interactions and regulation (reference wiring, genes placed by orthology)
lbkm_2104 [agrA] induces expression of lbkm_2104 [agrA].
lbkm_2584 [luxS] is linked to R-THMF (relation type not given).
lbkm_0465 [nisR] induces expression of lbkm_0465 [nisR].

Genes
lbkm_0809: 2-keto-3-deoxy-D-arabino-heptulosonate-7-phosphate synthase I alpha [K01626; EC 2.5.1.54]
lbkm_1329: anthranilate synthase, aminase component [K01657; EC 4.1.3.27]
lbkm_1328: anthranilate synthase, amidotransferase component [K01658; EC 4.1.3.27]
lbkm_2725: long-chain-fatty-acid--CoA ligase [K01897; EC 6.2.1.3]
lbkm_3930: branched-chain amino acid transport ATP-binding protein LivG [K01995]
lbkm_3931: branched-chain amino acid transport ATP-binding protein LivF [K01996]
lbkm_3928: High-affinity branched-chain amino acid transport system permease protein LivH [K01997]
lbkm_3929: branched-chain amino acid transport system permease protein LivM [K01998]
lbkm_3927: branched-chain amino acid ABC transporter, amino acid-binding protein [K01999]
lbkm_0490: oligopeptide transport ATP-binding protein OppD [K02031]
lbkm_2975: oligopeptide transport system permease protein OppB [K02031]
lbkm_3617: oligopeptide transport system permease protein OppB [K02031]
lbkm_0488: oligopeptide transport system permease protein OppB [K02033]
lbkm_2977: dipeptide transport system permease protein DppB [K02033]
lbkm_3619: oligopeptide transport system permease protein OppB [K02033]
lbkm_2976: dipeptide transport system permease protein DppC [K02034]
lbkm_3620: oligopeptide transport system permease protein OppC [K02034]
lbkm_2978: dipeptide-binding ABC transporter, periplasmic substrate-binding component [K02035]
lbkm_3616: oligopeptide ABC transporter, periplasmic oligopeptide-binding protein OppA [K02035]
lbkm_3085: protein export cytoplasm protein SecA ATPase RNA helicase [K03070; EC 7.4.2.8]
lbkm_3190: preprotein translocase subunit SecE [K03073]
lbkm_0637: preprotein translocase subunit SecG [K03075]
lbkm_3140: preprotein translocase subunit SecY [K03076]
lbkm_0873: signal recognition particle, subunit Ffh SRP54 [K03106; EC 3.6.5.4]
lbkm_0788: fused signal recognition particle receptor [K03110]
lbkm_4136: preprotein translocase subunit YajC [K03210]
lbkm_2584: S-ribosylhomocysteine lyase [K07173; EC 4.4.1.21]
lbkm_0628: two-component system, response regulator, stage 0 sporulation protein A [K07699]
lbkm_2104: two-component system, LytTR family, response regulator AgrA [K07707]
lbkm_2006: hypothetical protein [K09936]
lbkm_3097: possible membrane-spanning protein [K09936]
lbkm_0491: oligopeptide transport ATP-binding protein OppF [K10823]
lbkm_1784: oligopeptide transport ATP-binding protein OppF [K10823]
lbkm_3607: oligopeptide transport ATP-binding protein OppF [K10823]
lbkm_3618: oligopeptide transport ATP-binding protein OppF [K10823]
lbkm_3784: predicted N-ribosylNicotinamide CRP-like regulator [K10914]
lbkm_1307: Diaminohydroxyphosphoribosylaminopyrimidine deaminase [K11752; EC 3.5.4.26, 1.1.1.193]
lbkm_4141: SecD/SecF fusion protein [K12257]
lbkm_1788: oligopeptide ABC transporter, periplasmic oligopeptide-binding protein OppA [K15580]
lbkm_3608: oligopeptide ABC transporter, periplasmic oligopeptide-binding protein OppA [K15580]
lbkm_1787: oligopeptide transport system permease protein OppB [K15581]
lbkm_3604: oligopeptide transport system permease protein OppB [K15581]
lbkm_1786: oligopeptide transport system permease protein OppC [K15582]
lbkm_3605: oligopeptide transport system permease protein OppC [K15582]
lbkm_1785: oligopeptide transport ATP-binding protein OppD [K15583]
lbkm_3606: oligopeptide transport ATP-binding protein OppD [K15583]
lbkm_1111: HTH-type transcriptional regulator, quorum sensing regulator NprR [K20480]
lbkm_0465: two-component system, OmpR family, lantibiotic biosynthesis response regulator NisR/SpaR [K20488]

This pathway is Quorum sensing - Lachnospiraceae bacterium KM106-2.
KEGG pathway lbx02024
Class: Cellular Processes > Cellular community - prokaryotes
